Pathway: Lysine biosynthesis - Methylobacterium indicum
KEGG pathway mind00300
Organism: Methylobacterium indicum (Prokaryotes > Bacteria > Alphaproteobacteria > Methylobacterium)
Projected from a reference pathway through KEGG orthologs, so not all of it need apply to this organism.
Class: Metabolism > Amino acid metabolism

[Lysine biosynthesis, succinyl-DAP pathway, aspartate => lysine (module M00016, complete in this genome)]
1. L-Aspartate => 4-Phospho-L-aspartate. ATP + L-Aspartate <=> ADP + 4-Phospho-L-aspartate (R00480, EC 2.7.2.4). Catalysed by aspartate kinase: lysC (mvi_51200).
2. 4-Phospho-L-aspartate => L-Aspartate 4-semialdehyde. L-Aspartate 4-semialdehyde + Orthophosphate + NADP+ <=> 4-Phospho-L-aspartate + NADPH + H+ (R02291, EC 1.2.1.11). Catalysed by aspartate-semialdehyde dehydrogenase: asd (mvi_02740).
3. L-Aspartate 4-semialdehyde => (2S,4S)-4-Hydroxy-2,3,4,5-tetrahydrodipicolinate. L-Aspartate 4-semialdehyde + Pyruvate <=> (2S,4S)-4-Hydroxy-2,3,4,5-tetrahydrodipicolinate + H2O (R10147, EC 4.3.3.7). Catalysed by 4-hydroxy-tetrahydrodipicolinate synthase: mvi_55900, mvi_57110, mvi_60130, mvi_16400, mvi_23790, dapA_1 (mvi_26860), dapA_2 (mvi_29830).
4. (2S,4S)-4-Hydroxy-2,3,4,5-tetrahydrodipicolinate => 2,3,4,5-Tetrahydrodipicolinate. 2,3,4,5-Tetrahydrodipicolinate + NAD+ + H2O <=> (2S,4S)-4-Hydroxy-2,3,4,5-tetrahydrodipicolinate + NADH + H+ (R04198, EC 1.17.1.8). Catalysed by 4-hydroxy-tetrahydrodipicolinate reductase: dapB (mvi_07110). Alternatively: 2,3,4,5-Tetrahydrodipicolinate + NADP+ + H2O <=> (2S,4S)-4-Hydroxy-2,3,4,5-tetrahydrodipicolinate + NADPH + H+ (R04199, EC 1.17.1.8). Catalysed by 4-hydroxy-tetrahydrodipicolinate reductase: dapB.
5. 2,3,4,5-Tetrahydrodipicolinate => N-Succinyl-2-L-amino-6-oxoheptanedioate. Succinyl-CoA + 2,3,4,5-Tetrahydrodipicolinate + H2O <=> CoA + N-Succinyl-2-L-amino-6-oxoheptanedioate (R04365, EC 2.3.1.117). Catalysed by 2,3,4,5-tetrahydropyridine-2,6-dicarboxylate N-succinyltransferase: dapD (mvi_15290).
6. N-Succinyl-2-L-amino-6-oxoheptanedioate <=> N-Succinyl-LL-2,6-diaminoheptanedioate. N-Succinyl-LL-2,6-diaminoheptanedioate + 2-Oxoglutarate <=> N-Succinyl-2-L-amino-6-oxoheptanedioate + L-Glutamate (R04475, EC 2.6.1.17). Catalysed by acetylornithine/N-succinyldiaminopimelate aminotransferase: argD (mvi_32970); N-succinyldiaminopimelate aminotransferase: mvi_34400.
7. N-Succinyl-LL-2,6-diaminoheptanedioate => LL-2,6-Diaminoheptanedioate. N-Succinyl-LL-2,6-diaminoheptanedioate + H2O <=> Succinate + LL-2,6-Diaminoheptanedioate (R02734, EC 3.5.1.18). Catalysed by succinyl-diaminopimelate desuccinylase: dapE_2 (mvi_18680).
8. LL-2,6-Diaminoheptanedioate <=> meso-2,6-Diaminoheptanedioate (R02735, EC 5.1.1.7). Catalysed by diaminopimelate epimerase: dapF (mvi_46140).
9. meso-2,6-Diaminoheptanedioate => L-Lysine. meso-2,6-Diaminoheptanedioate <=> L-Lysine + CO2 (R00451, EC 4.1.1.20). Catalysed by diaminopimelate decarboxylase: lysA (mvi_10530), mvi_57460.

[Further reactions]
- meso-2,6-Diaminoheptanedioate => UDP-N-acetylmuramoyl-L-alanyl-gamma-D-glutamyl-meso-2,6-diaminopimelate. ATP + UDP-N-acetylmuramoyl-L-alanyl-D-glutamate + meso-2,6-Diaminoheptanedioate <=> ADP + Orthophosphate + UDP-N-acetylmuramoyl-L-alanyl-gamma-D-glutamyl-meso-2,6-diaminopimelate (R02788, EC 6.3.2.13). Catalysed by UDP-N-acetylmuramoyl-L-alanyl-D-glutamate--2,6-diaminopimelate ligase: murE (mvi_50760).
- UDP-N-acetylmuramoyl-L-alanyl-gamma-D-glutamyl-meso-2,6-diaminopimelate => UDP-N-acetylmuramoyl-L-alanyl-D-glutamyl-6-carboxy-L-lysyl-D-alanyl-D-alanine. ATP + UDP-N-acetylmuramoyl-L-alanyl-gamma-D-glutamyl-meso-2,6-diaminopimelate + D-Alanyl-D-alanine <=> ADP + Orthophosphate + UDP-N-acetylmuramoyl-L-alanyl-D-glutamyl-6-carboxy-L-lysyl-D-alanyl-D-alanine (R04617, EC 6.3.2.10). Catalysed by UDP-N-acetylmuramoyl-tripeptide--D-alanyl-D-alanine ligase: murF (mvi_50750).
- L-Homoserine <=> L-Aspartate 4-semialdehyde. L-Homoserine + NAD+ <=> L-Aspartate 4-semialdehyde + NADH + H+ (R01773, EC 1.1.1.3). Catalysed by homoserine dehydrogenase: mvi_05940.
- L-Homoserine <=> L-Aspartate 4-semialdehyde. L-Homoserine + NADP+ <=> L-Aspartate 4-semialdehyde + NADPH + H+ (R01775, EC 1.1.1.3). Catalysed by homoserine dehydrogenase: mvi_05940.

[Modules complete in this genome]
- Lysine biosynthesis, succinyl-DAP pathway, aspartate => lysine (M00016)
